# Alanine, aspartate and glutamate metabolism - Pseudomyrmex gracilis (graceful twig ant)
KEGG pathway pgc00250
Organism: Pseudomyrmex gracilis (graceful twig ant) (Eukaryotes > Animals > Insects > Hymenoptera)
Derived from the reference map by orthology, which does not show that the pathway is active here.
Class: Metabolism > Amino acid metabolism

[GABA (gamma-Aminobutyrate) shunt (module M00027, complete in this genome)]
1) L-Glutamate => 4-Aminobutanoate. L-Glutamate <=> 4-Aminobutanoate + CO2 (R00261, EC 4.1.1.15). Catalysed by glutamate decarboxylase: Gad1 (109852216).
2) 4-Aminobutanoate <=> Succinate semialdehyde. 4-Aminobutanoate + 2-Oxoglutarate <=> Succinate semialdehyde + L-Glutamate (R01648, EC 2.6.1.19). Catalysed by 4-aminobutyrate aminotransferase / (S)-3-amino-2-methylpropionate transaminase: Gabat (109854098).
3) Succinate semialdehyde => Succinate. Succinate semialdehyde + NAD+ + H2O <=> Succinate + NADH + H+ (R00713, EC 1.2.1.24). Catalysed by succinate-semialdehyde dehydrogenase: Ssadh (109854973).

[Further reactions]
* L-Glutamate <=> Ammonia + 2-Oxoglutarate. L-Glutamate + NAD+ + H2O <=> 2-Oxoglutarate + Ammonia + NADH + H+ (R00243, EC 1.4.1.3). Catalysed by glutamate dehydrogenase (NAD(P)+): Gdh (109860775).
* L-Glutamine + 2-Oxoglutarate => L-Glutamate. 2 L-Glutamate + NAD+ <=> L-Glutamine + 2-Oxoglutarate + NADH + H+ (R00093, EC 1.4.1.14). Catalysed by glutamate synthase (NADH): 109859877.
* L-Glutamate <=> Ammonia + 2-Oxoglutarate. L-Glutamate + NADP+ + H2O <=> 2-Oxoglutarate + Ammonia + NADPH + H+ (R00248, EC 1.4.1.3). Catalysed by glutamate dehydrogenase (NAD(P)+): Gdh.
* L-Glutamate => L-Glutamine. ATP + L-Glutamate + Ammonia <=> ADP + Orthophosphate + L-Glutamine (R00253, EC 6.3.1.2). Catalysed by glutamine synthetase: Gs2 (109855361).
* L-Glutamine => Ammonia + L-Glutamate. L-Glutamine + H2O <=> L-Glutamate + Ammonia (R00256, EC 3.5.1.2, 6.3.5.5). Catalysed by glutaminase: GLS (109851920); carbamoyl-phosphate synthase / aspartate carbamoyltransferase / dihydroorotase: rudimentary (109855546).
* L-Glutamine => Carbamoyl phosphate. 2 ATP + L-Glutamine + HCO3- + H2O <=> 2 ADP + Orthophosphate + L-Glutamate + Carbamoyl phosphate (R00575, EC 6.3.5.5). Catalysed by carbamoyl-phosphate synthase / aspartate carbamoyltransferase / dihydroorotase: rudimentary.
* 2-Oxoglutaramate => 2-Oxoglutarate. 2-Oxoglutaramate + H2O <=> 2-Oxoglutarate + Ammonia (R00269, EC 3.5.1.3). Catalysed by omega-amidase: 109855193.
* L-Glutamine => D-Glucosamine 6-phosphate. L-Glutamine + D-Fructose 6-phosphate <=> L-Glutamate + D-Glucosamine 6-phosphate (R00768, EC 2.6.1.16). Catalysed by glutamine---fructose-6-phosphate transaminase (isomerizing): 109859324.
* L-Glutamine => 5-Phosphoribosylamine. 5-Phosphoribosylamine + Diphosphate + L-Glutamate <=> L-Glutamine + 5-Phospho-alpha-D-ribose 1-diphosphate + H2O (R01072, EC 2.4.2.14). Catalysed by amidophosphoribosyltransferase: 109857191.
* L-Alanine <=> Pyruvate. L-Alanine + 2-Oxoglutarate <=> Pyruvate + L-Glutamate (R00258, EC 2.6.1.2). Catalysed by alanine transaminase: 109859028.
* L-Alanine => Pyruvate. L-Alanine + Glyoxylate <=> Pyruvate + Glycine (R00369, EC 2.6.1.44). Catalysed by alanine-glyoxylate transaminase / serine-glyoxylate transaminase / serine-pyruvate transaminase: Agxt (109864093).
* 2-Oxosuccinamate => Oxaloacetate. 2-Oxosuccinamate + H2O <=> Oxaloacetate + Ammonia (R00348, EC 3.5.1.3). Catalysed by omega-amidase: 109855193.
* L-Aspartate <=> Oxaloacetate. L-Aspartate + 2-Oxoglutarate <=> Oxaloacetate + L-Glutamate (R00355, EC 2.6.1.1). Catalysed by aspartate aminotransferase, cytoplasmic: Got1 (109855172); aspartate aminotransferase, mitochondrial: Got2 (109855208).
* D-Aspartate => Oxaloacetate. D-Aspartate + H2O + Oxygen <=> Oxaloacetate + Ammonia + Hydrogen peroxide (R00359, EC 1.4.3.1). Catalysed by D-aspartate oxidase: Daao1 (109852881).
* L-Asparagine => L-Aspartate. L-Asparagine + H2O <=> L-Aspartate + Ammonia (R00485, EC 3.5.1.1). Catalysed by L-asparaginase / beta-aspartyl-peptidase: 109852325, 109854672.
* L-Aspartate <=> L-Asparagine. ATP + L-Aspartate + L-Glutamine + H2O <=> AMP + Diphosphate + L-Asparagine + L-Glutamate (R00578, EC 6.3.5.4). Catalysed by asparagine synthase (glutamine-hydrolysing): AsnS (109858629).
* L-Aspartate => N6-(1,2-Dicarboxyethyl)-AMP. GTP + IMP + L-Aspartate <=> GDP + Orthophosphate + N6-(1,2-Dicarboxyethyl)-AMP (R01135, EC 6.3.4.4). Catalysed by adenylosuccinate synthase: Adss (109853474).
* N6-(1,2-Dicarboxyethyl)-AMP => Fumarate. N6-(1,2-Dicarboxyethyl)-AMP <=> Fumarate + AMP (R01083, EC 4.3.2.2). Catalysed by adenylosuccinate lyase: Adsl (109853061).
* L-Aspartate => N-Carbamoyl-L-aspartate. Carbamoyl phosphate + L-Aspartate <=> Orthophosphate + N-Carbamoyl-L-aspartate (R01397, EC 2.1.3.2). Catalysed by carbamoyl-phosphate synthase / aspartate carbamoyltransferase / dihydroorotase: rudimentary.
* L-Aspartate => N-(L-Arginino)succinate. ATP + L-Citrulline + L-Aspartate <=> AMP + Diphosphate + N-(L-Arginino)succinate (R01954, EC 6.3.4.5). Catalysed by argininosuccinate synthase: Ass (109854459).

[Modules complete in this genome]
* GABA (gamma-Aminobutyrate) shunt (M00027)
